Lysine biosynthesis in unclassified Bacteroides (metagenomic species pangenome msp_0149)
Subsystem of Gut microbiome atlas model msp_0149, a genome-scale metabolic model of unclassified Bacteroides (metagenomic species pangenome msp_0149). It holds 15 reactions.
The model file names no subsystems; reactions are grouped by the subsystem or pathway that their identifiers have in BiGG, VMH, KEGG or MetaCyc, so a group may be only a fragment of its pathway.

- 2-Oxoglutarate + L-2-Aminoadipate <-> L-Glutamate + 2-Oxoadipate in the cytosol. L-2-Aminoadipate:2-oxoglutarate aminotransferase (EC 2.6.1.39), no gene assigned.
- 2-Oxoglutarate + N-acetyl-LL-2,6-diaminopimelate <-> L-Glutamate + L-2-Acetamido-6-oxopimelate in the cytosol. Acetyl-L,L-diaminopimelate aminotransferase (EC 2.6.1.-), no gene assigned.
- 2-Oxoglutarate + N-Succinyl-L-2,6-diaminopimelate <-> L-Glutamate + N-Succinyl-L-2-amino-6-oxopimelate in the cytosol. N-Succinyl-L-2,6-diaminoheptanedioate:2-ocoglytarate (EC 2.6.1.17), no gene assigned.
- H2O + Acetyl-CoA + tetrahydrodipicolinate <-> CoA + L-2-Acetamido-6-oxopimelate in the cytosol. Acetyl-CoA:L-2,3,4,5-tetrahydrodipicolinate N2-acetyltransferase (EC 2.3.1.89), no gene assigned.
- H2O + N-acetyl-LL-2,6-diaminopimelate -> Acetate + LL-2,6-Diaminopimelate in the cytosol. N6-Acetyl-LL-2,6-diaminoheptanedioate amidohydrolase (EC 3.5.1.47), no gene assigned.
- H2O + N-Succinyl-L-2,6-diaminopimelate <-> Succinate + LL-2,6-Diaminopimelate in the cytosol. N-Succinyl-LL-2,6-diaminoheptanedioate amidohydrolase (EC 3.5.1.18), no gene assigned.
- LL-2,6-Diaminopimelate <-> meso-2,6-Diaminopimelate in the cytosol. LL-2,6-Diaminoheptanedioate 2-epimerase (EC 5.1.1.7), no gene assigned.
- H+ + meso-2,6-Diaminopimelate -> CO2 + L-Lysine in the cytosol. meso-2,6-Diaminoheptanedioate carboxy-lyase (EC 4.1.1.20), no gene assigned.
- NADH + 2-Oxoglutarate + L-Lysine + H+ -> H2O + NAD + Saccharopine in the cytosol. N6-(L-1,3-Dicarboxypropyl)-L-lysine:NAD+ oxidoreductase (EC 1.5.1.7), no gene assigned.
- H2O + NADP + meso-2,6-Diaminopimelate <-> NADPH + NH3 + H+ + L-2-Amino-6-oxopimelate in the cytosol. meso-2,6-diaminoheptanedioate:NADP+ oxidoreductase (deaminating) (EC 1.4.1.16), no gene assigned.
- ATP + meso-2,6-Diaminopimelate + UDP-N-acetylmuramoyl-L-alanyl-D-glutamate -> ADP + Phosphate + H+ + UDP-N-acetylmuramoyl-L-alanyl-D-gamma-glutamyl-meso-2-6-diaminopimelate in the cytosol. UDP-N-acetylmuramoyl-L-alanyl-D-glutamate:meso-2,6- (EC 6.3.2.13), no gene assigned.
- ATP + Ala-Ala + UDP-N-acetylmuramoyl-L-alanyl-D-gamma-glutamyl-meso-2-6-diaminopimelate -> ADP + Phosphate + H+ + UDP-N-acetylmuramoyl-L-alanyl-D-glutamyl-6-carboxy-L-lysyl-D-alanyl- D-alanine in the cytosol. UDP-N-acetylmuramoyl-L-alanyl-D-glutamyl-meso-2,6- (EC 6.3.2.10, 6.3.2.15), no gene assigned.
- 2-Oxoglutarate + LL-2,6-Diaminopimelate -> H2O + L-Glutamate + H+ + tetrahydrodipicolinate in the cytosol. LL-2,6-diaminoheptanedioate:2-oxoglutarate aminotransferase (EC 2.6.1.83), no gene assigned.
- NAD + tetrahydrodipicolinate <-> NADH + H+ + Dihydrodipicolinate in the cytosol. 2,3,4,5-Tetrahydrodipicolinate:NAD+ oxidoreductase (EC 1.3.1.26), no gene assigned.
- NADP + tetrahydrodipicolinate <-> NADPH + H+ + Dihydrodipicolinate in the cytosol. 2,3,4,5-Tetrahydrodipicolinate:NADP+ oxidoreductase (EC 1.3.1.26), no gene assigned.